L-methionine biosynthesis via de novo pathway in Thermoanaerobacter thermocopriae

Class: Amino-acid biosynthesis. Proteins placed by automatic annotation (unreviewed entries).

Sub-pathway: L-homoserine from L-aspartate
Step 1 of 3: aspartate kinase (EC 2.7.2.4). Genes: Thit_1175 (D3T907)
  L-aspartate + ATP = 4-phospho-L-aspartate + ADP [RHEA:23776]
Step 2 of 3: aspartate-semialdehyde dehydrogenase (EC 1.2.1.11). Genes: asd (Thit_0778, D3T7X6)
  L-aspartate 4-semialdehyde + phosphate + NADP(+) = 4-phospho-L-aspartate + NADPH + H(+) [RHEA:24284]
Step 3 of 3: homoserine dehydrogenase (EC 1.1.1.3). Genes: Thit_1836 (D3T4C6), Thit_2272 (D3T688)
  L-homoserine + NADP(+) = L-aspartate 4-semialdehyde + NADPH + H(+) [RHEA:15761]

Sub-pathway: L-methionine from L-homocysteine (MetH route)
Step 1 of 1: methionine synthase (EC 2.1.1.13). Genes: Thit_1600 (D3T3Q0)
  (6S)-5-methyl-5,6,7,8-tetrahydrofolate + L-homocysteine = (6S)-5,6,7,8-tetrahydrofolate + L-methionine [RHEA:11172]

Sub-pathway: O-acetyl-L-homoserine from L-homoserine
Step 1 of 1: homoserine O-acetyltransferase (EC 2.3.1.31). Genes: metXA (Thit_1834, D3T4C4)
  L-homoserine + acetyl-CoA = O-acetyl-L-homoserine + CoA [RHEA:13701]
